Porphyrin metabolism - Candidatus Methanoplasma termitum
KEGG pathway mear00860
Organism: Candidatus Methanoplasma termitum (Prokaryotes > Archaea > Thermoplasmatota > Methanoplasma)
The steps and any description are KEGG's general ones. This genome's genes are matched to them by orthology.
Class: Metabolism > Metabolism of cofactors and vitamins

[Cobalamin biosynthesis, anaerobic, uroporphyrinogen III => sirohydrochlorin => cobyrinate a,c-diamide (module M00924, partly present)]
1) Uroporphyrinogen III => Precorrin 2. 2 S-Adenosyl-L-methionine + Uroporphyrinogen III <=> 2 S-Adenosyl-L-homocysteine + Precorrin 2 (R03194, EC 2.1.1.107). Catalysed by uroporphyrin-III C-methyltransferase: Mpt1_c07030.
2) Precorrin 2 => Sirohydrochlorin. Precorrin 2 + NAD+ <=> Sirohydrochlorin + NADH + H+ (R03947, EC 1.3.1.76). Catalysed by precorrin-2 dehydrogenase: Mpt1_c07080.
3) Sirohydrochlorin => Cobalt-sirohydrochlorin. Sirohydrochlorin + Cobalt ion <=> Cobalt-sirohydrochlorin + 2 H+ (R05807, EC 4.99.1.3). Catalysed by sirohydrochlorin cobalto/nickelchelatase: cbiX1 (Mpt1_c07010), cbiX2 (Mpt1_c08040).
4) Cobalt-sirohydrochlorin => Cobalt-factor III. Cobalt-sirohydrochlorin + S-Adenosyl-L-methionine <=> Cobalt-factor III + S-Adenosyl-L-homocysteine (R05808, EC 2.1.1.151). Catalysed by precorrin-2/cobalt-factor-2 C20-methyltransferase: Mpt1_c07140.
5) Cobalt-factor III => Cobalt-precorrin 4. S-Adenosyl-L-methionine + Cobalt-factor III + Reduced acceptor <=> S-Adenosyl-L-homocysteine + Cobalt-precorrin 4 + Acceptor (R11580, EC 2.1.1.272). Catalysed by precorrin-3B C17-methyltransferase / cobalt-factor III methyltransferase: Mpt1_c07120.
6) Cobalt-precorrin 4 => Cobalt-precorrin 5A. Cobalt-precorrin 4 + S-Adenosyl-L-methionine <=> Cobalt-precorrin 5A + S-Adenosyl-L-homocysteine (R05810, EC 2.1.1.271). Catalysed by precorrin-4/cobalt-precorrin-4 C11-methyltransferase: Mpt1_c07130.
7) Cobalt-precorrin 5A => Cobalt-precorrin 5B. Cobalt-precorrin 5A + H2O <=> Cobalt-precorrin 5B + Acetaldehyde (R07772, EC 3.7.1.12). Catalysed by cobalt-precorrin 5A hydrolase: Mpt1_c07160.
8) Cobalt-precorrin 5B => Cobalt-precorrin 6. Cobalt-precorrin 5B + S-Adenosyl-L-methionine <=> Cobalt-precorrin 6 + S-Adenosyl-L-homocysteine (R07773, EC 2.1.1.195). Catalysed by cobalt-precorrin-5B (C1)-methyltransferase: cbiD (Mpt1_c07150).
9) Cobalt-precorrin 6 => Cobalt-dihydro-precorrin 6. Reaction R05812. No gene is listed for this step.
10) Cobalt-dihydro-precorrin 6 => Cobalt-precorrin 7. Cobalt-dihydro-precorrin 6 + S-Adenosyl-L-methionine <=> Cobalt-precorrin 7 + S-Adenosyl-L-homocysteine + CO2 (R07774, EC 2.1.1.196). Catalysed by precorrin-6B C5,15-methyltransferase / cobalt-precorrin-6B C5,C15-methyltransferase: cbiT (Mpt1_c07170).
11) Cobalt-precorrin 7 => Cobalt-precorrin 8. Cobalt-precorrin 7 + S-Adenosyl-L-methionine <=> Cobalt-precorrin 8 + S-Adenosyl-L-homocysteine (R07775, EC 2.1.1.289). Catalysed by precorrin-6B C5,15-methyltransferase / cobalt-precorrin-6B C5,C15-methyltransferase: cbiT.
12) Cobalt-precorrin 8 <=> Cobyrinate (R05814, EC 5.4.99.60). Catalysed by precorrin-8X/cobalt-precorrin-8 methylmutase: Mpt1_c07110.
13) Cobyrinate => Cob(II)yrinate a,c diamide. Cobyrinate + 2 L-Glutamine + 2 ATP + 2 H2O <=> Cob(II)yrinate a,c diamide + 2 L-Glutamate + 2 ADP + 2 Orthophosphate (R05815, EC 6.3.5.11). Catalysed by cobyrinic acid a,c-diamide synthase: cobB2 (Mpt1_c05110), cobB3 (Mpt1_c08010).

[Heme biosynthesis, plants and bacteria, glutamate => heme (module M00121, partly present)]
1) L-Glutamate => L-Glutamyl-tRNA(Glu). tRNA(Glu) + L-Glutamate + ATP <=> L-Glutamyl-tRNA(Glu) + Diphosphate + AMP (R05578, EC 6.1.1.17). Catalysed by glutamyl-tRNA synthetase: gltX (Mpt1_c06970).
2) L-Glutamyl-tRNA(Glu) => (S)-4-Amino-5-oxopentanoate. L-Glutamyl-tRNA(Glu) + NADPH + H+ <=> (S)-4-Amino-5-oxopentanoate + tRNA(Glu) + NADP+ (R04109, EC 1.2.1.70). Catalysed by glutamyl-tRNA reductase: hemA (Mpt1_c07070).
3) (S)-4-Amino-5-oxopentanoate => 5-Aminolevulinate. 5-Aminolevulinate <=> (S)-4-Amino-5-oxopentanoate (R02272, EC 5.4.3.8). Catalysed by glutamate-1-semialdehyde 2,1-aminomutase: hemL2 (Mpt1_c07050).
4) 5-Aminolevulinate => Porphobilinogen. 2 5-Aminolevulinate <=> Porphobilinogen + 2 H2O (R00036, EC 4.2.1.24). Catalysed by porphobilinogen synthase: Mpt1_c07060.
5) Porphobilinogen => Hydroxymethylbilane. Reaction R00084. No gene is listed for this step.
6) Hydroxymethylbilane => Uroporphyrinogen III. Hydroxymethylbilane <=> Uroporphyrinogen III + H2O (R03165, EC 4.2.1.75). Catalysed by uroporphyrinogen-III synthase: Mpt1_c07020.
7) Uroporphyrinogen III => Coproporphyrinogen III. Uroporphyrinogen III <=> Coproporphyrinogen III + 4 CO2 (R03197, EC 4.1.1.37). Catalysed by uroporphyrinogen decarboxylase: Mpt1_c03660, Mpt1_c08950.
8) Coproporphyrinogen III => Protoporphyrinogen IX. Reaction R03220 or R06895. No gene is listed for this step.
9) Protoporphyrinogen IX => Protoporphyrin. Protoporphyrinogen IX + 3 Quinone <=> Protoporphyrin + 3 Hydroquinone (R09489, EC 1.3.5.3). Catalysed by menaquinone-dependent protoporphyrinogen oxidase: Mpt1_c08120.
10) Protoporphyrin => Heme. Reaction R00310. No gene is listed for this step.

[Cobalamin biosynthesis, aerobic, uroporphyrinogen III => precorrin 2 => cobyrinate a,c-diamide (module M00925, partly present)]
1) Uroporphyrinogen III => Precorrin 2. Reaction R03194 (Mpt1_c07030), as in step 1 of module M00924.
2) Precorrin 2 => Precorrin 3A. S-Adenosyl-L-methionine + Precorrin 2 <=> S-Adenosyl-L-homocysteine + Precorrin 3A + H+ (R03948, EC 2.1.1.130). Catalysed by precorrin-2/cobalt-factor-2 C20-methyltransferase: Mpt1_c07140.
3) Precorrin 3A => Precorrin 3B. Reaction R05217. No gene is listed for this step.
4) Precorrin 3B => Precorrin 4. S-Adenosyl-L-methionine + Precorrin 3B <=> S-Adenosyl-L-homocysteine + Precorrin 4 (R05180, EC 2.1.1.131). Catalysed by precorrin-3B C17-methyltransferase / cobalt-factor III methyltransferase: Mpt1_c07120.
5) Precorrin 4 => Precorrin 5. S-Adenosyl-L-methionine + Precorrin 4 <=> S-Adenosyl-L-homocysteine + Precorrin 5 (R05181, EC 2.1.1.133). Catalysed by precorrin-4/cobalt-precorrin-4 C11-methyltransferase: Mpt1_c07130.
6) Precorrin 5 => Precorrin 6X. Reaction R05219. No gene is listed for this step.
7) Precorrin 6X => Precorrin 6Y. Reaction R05150. No gene is listed for this step.
8) Precorrin 6Y => Precorrin 8X. 2 S-Adenosyl-L-methionine + Precorrin 6Y <=> 2 S-Adenosyl-L-homocysteine + Precorrin 8X + CO2 (R05149, EC 2.1.1.132). Catalysed by precorrin-6B C5,15-methyltransferase / cobalt-precorrin-6B C5,C15-methyltransferase: cbiT.
9) Precorrin 8X <=> Hydrogenobyrinate (R05177, EC 5.4.99.61). Catalysed by precorrin-8X/cobalt-precorrin-8 methylmutase: Mpt1_c07110.
10) Hydrogenobyrinate => Hydrogenobyrinate a,c diamide. Hydrogenobyrinate + 2 L-Glutamine + 2 ATP + 2 H2O <=> Hydrogenobyrinate a,c diamide + 2 Orthophosphate + 2 L-Glutamate + 2 ADP (R05224, EC 6.3.5.9). Catalysed by cobyrinic acid a,c-diamide synthase: cobB2, cobB3.
11) Hydrogenobyrinate a,c diamide => Cob(II)yrinate a,c diamide. Reaction R05227. No gene is listed for this step.

[Cobalamin biosynthesis, cobyrinate a,c-diamide => cobalamin (module M00122, partly present)]
1) Cob(II)yrinate a,c diamide => Adenosyl cobyrinate a,c diamide. 2 ATP + 2 Cob(II)yrinate a,c diamide + [Reduced NADPH---hemoprotein reductase] <=> 2 Triphosphate + 2 Adenosyl cobyrinate a,c diamide + [Oxidized NADPH---hemoprotein reductase] (R12184, EC 2.5.1.17). Catalysed by cob(I)alamin adenosyltransferase: Mpt1_c03460.
2) Adenosyl cobyrinate a,c diamide => Adenosyl cobyrinate hexaamide. Adenosyl cobyrinate a,c diamide + 4 L-Glutamine + 4 ATP + 4 H2O <=> Adenosyl cobyrinate hexaamide + 4 L-Glutamate + 4 Orthophosphate + 4 ADP (R05225, EC 6.3.5.10). Catalysed by adenosylcobyric acid synthase: cobQ1 (Mpt1_c06670), cobQ2 (Mpt1_c06680).
3) Adenosyl cobyrinate hexaamide => Adenosyl cobinamide. ATP + Adenosyl cobyrinate hexaamide + (R)-1-Aminopropan-2-ol <=> ADP + Orthophosphate + Adenosyl cobinamide (R07302, EC 6.3.1.10). Catalysed by adenosylcobinamide-phosphate synthase: cbiB (Mpt1_c02260).
4) Adenosyl cobinamide => Adenosyl cobinamide phosphate. Reaction R05221 or R06558. No gene is listed for this step.
* Alternative to steps 3-4: Adenosyl cobyrinate hexaamide => Adenosyl cobinamide phosphate. Adenosyl cobyrinate hexaamide + D-1-Aminopropan-2-ol O-phosphate + ATP <=> Adenosyl cobinamide phosphate + ADP + Orthophosphate (R06529, EC 6.3.1.10). Catalysed by adenosylcobinamide-phosphate synthase: cbiB.
5) Adenosyl cobinamide phosphate => Adenosine-GDP-cobinamide. Adenosyl cobinamide phosphate + GTP <=> Adenosine-GDP-cobinamide + Diphosphate (R05222, EC 2.7.7.62). Catalysed by adenosylcobinamide-phosphate guanylyltransferase: cobY (Mpt1_c02290).
6) New starting compound: Dimethylbenzimidazole => N1-(5-Phospho-alpha-D-ribosyl)-5,6-dimethylbenzimidazole. Reaction R04148. No gene is listed for this step.
7) N1-(5-Phospho-alpha-D-ribosyl)-5,6-dimethylbenzimidazole => alpha-Ribazole. Reaction R04594. No gene is listed for this step.
8) Adenosine-GDP-cobinamide + alpha-Ribazole => Cobamide coenzyme. Cobamide coenzyme + GMP <=> Adenosine-GDP-cobinamide + alpha-Ribazole (R05223, EC 2.7.8.26). Catalysed by adenosylcobinamide-GDP ribazoletransferase: cobS (Mpt1_c02280).

[Coenzyme F430 biosynthesis, sirohydrochlorin => coenzyme F430 (module M00836, partly present)]
1) Sirohydrochlorin => Nickel-sirohydrochlorin. Sirohydrochlorin + Nickel(2+) <=> Nickel-sirohydrochlorin + 2 H+ (R11626, EC 4.99.1.11). Catalysed by sirohydrochlorin cobalto/nickelchelatase: cbiX1, cbiX2.
2) Nickel-sirohydrochlorin => Nickel-sirohydrochlorin a,c-diamide. Reaction R11627. No gene is listed for this step.
3) Nickel-sirohydrochlorin a,c-diamide => 15,17(3)-Seco-F430-17(3)-acid. ATP + Nickel-sirohydrochlorin a,c-diamide + 3 Reduced acceptor + H2O <=> ADP + Orthophosphate + 15,17(3)-Seco-F430-17(3)-acid + 3 Acceptor (R11628, EC 6.3.3.7). Catalysed by Ni-sirohydrochlorin a,c-diamide reductive cyclase subunit CfbD: bchB2 (Mpt1_c08020).
4) 15,17(3)-Seco-F430-17(3)-acid => Coenzyme F430. 15,17(3)-Seco-F430-17(3)-acid + ATP <=> Coenzyme F430 + ADP + Orthophosphate (R11629, EC 6.4.1.9). Catalysed by coenzyme F430 synthetase: Mpt1_c08030.

[Further reactions]
* Cob(I)yrinate a,c diamide => Adenosyl cobyrinate a,c diamide. Cob(I)yrinate a,c diamide + ATP <=> Adenosyl cobyrinate a,c diamide + Triphosphate (R05220, EC 2.5.1.17). Catalysed by cob(I)alamin adenosyltransferase: Mpt1_c03460.
* Uroporphyrinogen I => Coproporphyrinogen I. Uroporphyrinogen I <=> Coproporphyrinogen I + 4 CO2 (R04972, EC 4.1.1.37). Catalysed by uroporphyrinogen decarboxylase: Mpt1_c03660, Mpt1_c08950.
* Protoporphyrin => Magnesium protoporphyrin. ATP + Protoporphyrin + Magnesium cation + H2O <=> ADP + Orthophosphate + Magnesium protoporphyrin + 2 H+ (R03877, EC 6.6.1.1). Catalysed by magnesium chelatase subunit D: Mpt1_c08210; magnesium chelatase subunit I: Mpt1_c08220.
* Cob(I)alamin => Cobamide coenzyme. ATP + Cob(I)alamin <=> Triphosphate + Cobamide coenzyme (R01492, EC 2.5.1.17). Catalysed by cob(I)alamin adenosyltransferase: Mpt1_c03460.
* L-Threonine O-3-phosphate => D-1-Aminopropan-2-ol O-phosphate. L-Threonine O-3-phosphate <=> D-1-Aminopropan-2-ol O-phosphate + CO2 (R06530, EC 4.1.1.81). Catalysed by threonine-phosphate decarboxylase: aspC2 (Mpt1_c02250).
* Cobinamide => Adenosyl cobinamide. ATP + Cobinamide <=> Triphosphate + Adenosyl cobinamide (R07268, EC 2.5.1.17). Catalysed by cob(I)alamin adenosyltransferase: Mpt1_c03460.

[Other genes on the map]
* Mpt1_c04600: protoporphyrinogen oxidase
